# Tas2r39
Organism: Mus musculus (translated from human by orthology)
Evidence: text mining, prediction, high-throughput screens or automatic expansion of pathway diagrams; not curated as such by hand
Identifier: Q7TQA5
Protein name: Taste receptor type 2 member 39

Text-mined or predicted regulation:
1. Transcription factors without a cited paper, each regulates transcription of Tas2r39: Foxa1 [PAZAR, DoRothEA confidence D]